Pathway: Novobiocin biosynthesis - Thermoanaerobacterium xylanolyticum
KEGG pathway txy00401
Organism: Thermoanaerobacterium xylanolyticum (Prokaryotes > Bacteria > Clostridia > Thermoanaerobacterium)
The steps and any description are KEGG's general ones. This genome's genes are matched to them by orthology.
Class: Metabolism > Biosynthesis of other secondary metabolites

Reactions:
L-Tyrosine <=> 3-(4-Hydroxyphenyl)pyruvate. L-Tyrosine + 2-Oxoglutarate <=> 3-(4-Hydroxyphenyl)pyruvate + L-Glutamate (R00734, EC 2.6.1.1, 2.6.1.9). Catalysed by aspartate aminotransferase: Thexy_1256, Thexy_0848; histidinol-phosphate aminotransferase: Thexy_0447.
Prephenate => 3-(4-Hydroxyphenyl)pyruvate. Prephenate + NAD+ <=> 3-(4-Hydroxyphenyl)pyruvate + CO2 + NADH + H+ (R01728, EC 1.3.1.12). Catalysed by prephenate dehydrogenase: Thexy_1112.
